Fatty acids biosynthesis in Kordiimonas pumila N18

Genome GCF_015240255.1 (Alphaproteobacteria); 15 of 15 orthologous groups present.

- AccA, Acetyl-CoA carboxylase alpha subunit (COG0825; EC 6.4.1.2): ICL80_RS04845 (WP_228073816.1, 318 aa)
  hydrogencarbonate + acetyl-CoA + ATP = malonyl-CoA + ADP + phosphate + H(+)
- AccB, Biotin carboxyl carrier protein (COG0511): ICL80_RS11310 (WP_194212320.1, 154 aa)
- AccC, Biotin carboxylase (COG0439; EC 6.3.4.14): ICL80_RS09765 (WP_194211786.1, 411 aa), ICL80_RS11315 (WP_194212322.1, 448 aa)
  N(6)-biotinyl-L-lysyl-[protein] + hydrogencarbonate + ATP = N(6)-carboxybiotinyl-L-lysyl-[protein] + ADP + phosphate + H(+)
- AccD, Acetyl-CoA carboxylase beta subunit (COG0777; EC 6.4.1.2): ICL80_RS03660 (WP_194214769.1, 290 aa)
  hydrogencarbonate + acetyl-CoA + ATP = malonyl-CoA + ADP + phosphate + H(+)
- FabD, Malonyl CoA-acyl carrier protein transacylase (COG0331; EC 2.3.1.39): ICL80_RS05190 (WP_194215039.1, 792 aa), ICL80_RS11175 (WP_194212267.1, 312 aa)
  holo-[ACP] + malonyl-CoA = malonyl-[ACP] + CoA
- FabH, 3-oxoacyl-[acyl-carrier-protein] synthase III (COG0332; EC 2.3.1.41;EC 2.3.1.180): ICL80_RS07425 (WP_194215458.1, 376 aa), ICL80_RS07430 (WP_194215459.1, 377 aa)
  a fatty acyl-[ACP] + malonyl-[ACP] + H(+) = a 3-oxoacyl-[ACP] + holo-[ACP] + CO2; malonyl-[ACP] + acetyl-CoA + H(+) = 3-oxobutanoyl-[ACP] + CO2 + CoA
- FabG, 3-oxoacyl-[acyl-carrier-protein] reductase (COG1028; EC 1.1.1.100): ICL80_RS01750 (WP_194214414.1, 266 aa), ICL80_RS02280 (WP_194214513.1, 242 aa), ICL80_RS02730 (WP_194214599.1, 251 aa), ICL80_RS02735 (WP_194214600.1, 261 aa), ICL80_RS05195 (WP_194215040.1, 6886 aa), ICL80_RS05205 (WP_194215042.1, 5919 aa), ICL80_RS06555 (WP_194215294.1, 259 aa), ICL80_RS06795 (WP_194215336.1, 256 aa), ICL80_RS07170 (WP_194215408.1, 251 aa), ICL80_RS08755 (WP_194211452.1, 269 aa), ICL80_RS08810 (WP_194211489.1, 261 aa), ICL80_RS10205 (WP_194211930.1, 245 aa), ICL80_RS11170 (WP_194212265.1, 245 aa), ICL80_RS11630 (WP_194212420.1, 251 aa), ICL80_RS11655 (WP_194212448.1, 305 aa), ICL80_RS11665 (WP_194212452.1, 262 aa), ICL80_RS11705 (WP_194212466.1, 255 aa), ICL80_RS12690 (WP_194212838.1, 272 aa), ICL80_RS12770 (WP_194212873.1, 253 aa), ICL80_RS12820 (WP_194212883.1, 255 aa), ICL80_RS13175 (WP_265588761.1, 207 aa), ICL80_RS13825 (WP_194213238.1, 255 aa), ICL80_RS14010 (WP_194213305.1, 245 aa), ICL80_RS14040 (WP_194213318.1, 260 aa), ICL80_RS14750 (WP_194213498.1, 255 aa), ICL80_RS14760 (WP_194213500.1, 256 aa), ICL80_RS16135 (WP_194213753.1, 305 aa), ICL80_RS17790 (WP_194214057.1, 251 aa), ICL80_RS18240 (WP_316242966.1, 72 aa)
  a (3R)-hydroxyacyl-[ACP] + NADP(+) = a 3-oxoacyl-[ACP] + NADPH + H(+)
- FabA, 3-hydroxymyristoyl/3-hydroxydecanoyl-[acyl carrier protein] dehydratase (COG0764; EC 4.2.1.59): ICL80_RS10530 (WP_194212045.1, 145 aa)
  a (3R)-hydroxyacyl-[ACP] = a (2E)-enoyl-[ACP] + H2O
- FabI, Enoyl-[acyl-carrier-protein] reductase (COG0623; EC 1.3.1.9): ICL80_RS11750 (WP_194212492.1, 271 aa)
  a 2,3-saturated acyl-[ACP] + NAD(+) = a (2E)-enoyl-[ACP] + NADH + H(+)
- FabB, 3-oxoacyl-[acyl-carrier-protein] synthase (COG0304; EC 2.3.1.41): ICL80_RS05150 (WP_194215031.1, 409 aa), ICL80_RS11160 (WP_194212261.1, 423 aa)
  a fatty acyl-[ACP] + malonyl-[ACP] + H(+) = a 3-oxoacyl-[ACP] + holo-[ACP] + CO2
- PaaJ, Acetyl-CoA acetyltransferase (COG0183; EC 2.3.1.9): ICL80_RS03175 (WP_194214679.1, 402 aa), ICL80_RS03705 (WP_194214778.1, 401 aa), ICL80_RS11365 (WP_194212341.1, 394 aa), ICL80_RS11650 (WP_194212437.1, 393 aa), ICL80_RS13250 (WP_194213016.1, 398 aa), ICL80_RS16080 (WP_194213742.1, 401 aa), ICL80_RS16150 (WP_228073614.1, 430 aa)
  2 acetyl-CoA = acetoacetyl-CoA + CoA
- FadB, 3-hydroxyacyl-CoA dehydrogenase (COG1250; EC 1.1.1.35): ICL80_RS01635 (WP_194214393.1, 542 aa), ICL80_RS03700 (WP_194214777.1, 738 aa), ICL80_RS04130 (WP_194214851.1, 291 aa), ICL80_RS13975 (WP_194213289.1, 700 aa), ICL80_RS17065 (WP_194213929.1, 333 aa)
  a (3S)-3-hydroxyacyl-CoA + NAD(+) = a 3-oxoacyl-CoA + NADH + H(+)
- CaiD, Enoyl-CoA hydratase/carnithine racemase (COG1024; EC 4.2.1.17;EC 4.2.1.149): ICL80_RS01205 (WP_194214322.1, 287 aa), ICL80_RS01545 (WP_194214380.1, 263 aa), ICL80_RS01635 (WP_194214393.1, 542 aa), ICL80_RS01645 (WP_194214395.1, 251 aa), ICL80_RS03170 (WP_194214678.1, 263 aa), ICL80_RS03685 (WP_194214774.1, 282 aa), ICL80_RS03700 (WP_194214777.1, 738 aa), ICL80_RS05145 (WP_194215030.1, 258 aa), ICL80_RS05195 (WP_194215040.1, 6886 aa), ICL80_RS06120 (WP_194215211.1, 350 aa), ICL80_RS07340 (WP_194215441.1, 252 aa), ICL80_RS10235 (WP_228073415.1, 261 aa), ICL80_RS12750 (WP_194212866.1, 264 aa), ICL80_RS12810 (WP_265588760.1, 267 aa), ICL80_RS13595 (WP_194213138.1, 266 aa), ICL80_RS13975 (WP_194213289.1, 700 aa), ICL80_RS17870 (WP_194214072.1, 260 aa), ICL80_RS18050 (WP_194214102.1, 258 aa)
  (1) a 4-saturated-(3S)-3-hydroxyacyl-CoA = a (3E)-enoyl-CoA + H2O. (2) a (3S)-3-hydroxyacyl-CoA = a (2E)-enoyl-CoA + H2O; (R)-carnitinyl-CoA = crotonobetainyl-CoA + H2O
- CaiA, Acyl-CoA dehydrogenase (COG1960; EC 1.3.99.-): ICL80_RS01520 (WP_228073743.1, 389 aa), ICL80_RS03710 (WP_194214779.1, 597 aa), ICL80_RS06115 (WP_194215210.1, 379 aa), ICL80_RS07145 (WP_194215403.1, 385 aa), ICL80_RS08800 (WP_194211478.1, 364 aa), ICL80_RS08805 (WP_194211487.1, 399 aa), ICL80_RS11670 (WP_194215842.1, 410 aa), ICL80_RS11675 (WP_194212454.1, 379 aa), ICL80_RS11680 (WP_194212456.1, 389 aa), ICL80_RS11815 (WP_194212512.1, 597 aa), ICL80_RS12740 (WP_194212863.1, 388 aa), ICL80_RS12805 (WP_194212881.1, 381 aa), ICL80_RS13210 (WP_194212999.1, 381 aa), ICL80_RS15085 (WP_194213556.1, 392 aa), ICL80_RS16445 (WP_194213809.1, 378 aa), ICL80_RS16930 (WP_194213903.1, 379 aa)
- AcpP, Acyl carrier protein (COG0236): ICL80_RS05195 (WP_194215040.1, 6886 aa), ICL80_RS05205 (WP_194215042.1, 5919 aa), ICL80_RS09160 (WP_194211596.1, 82 aa), ICL80_RS11165 (WP_194212262.1, 77 aa)
